RNA processing > pre-mRNA splicing > spliceosome-associated non-snRNP factor activities > splicing factor (RSZ21/22)
Miscanthus sinensis, MapMan bin assignment (PLAZA 5.0)

Identifier: 16.2.6.4
Parent bin: RNA processing > pre-mRNA splicing > spliceosome-associated non-snRNP factor activities

Genes assigned to this bin (5):
- Misin07G406900
- Misin08G196300
- Misin08G323700
- Misin18G068600
- Misin19G066800
